Organism: Panicum virgatum
Source: PlantRegMap (part 1 of 2)

Genes with the motif in their promoter (2857):
Pavir.1KG000300, Pavir.1KG000800, Pavir.1KG005800, Pavir.1KG013000, Pavir.1KG014200, Pavir.1KG015300, Pavir.1KG015400, Pavir.1KG017800, Pavir.1KG020900, Pavir.1KG021100, Pavir.1KG025400, Pavir.1KG027600, Pavir.1KG029500, Pavir.1KG030000, Pavir.1KG031000, Pavir.1KG038400, Pavir.1KG044000, Pavir.1KG044400, Pavir.1KG049600, Pavir.1KG049700, Pavir.1KG056900, Pavir.1KG065600, Pavir.1KG066700, Pavir.1KG073700, Pavir.1KG074500,
Pavir.1KG075200, Pavir.1KG077000, Pavir.1KG081600, Pavir.1KG086400, Pavir.1KG090900, Pavir.1KG096600, Pavir.1KG097800, Pavir.1KG098600, Pavir.1KG100500, Pavir.1KG104000, Pavir.1KG105800, Pavir.1KG106800, Pavir.1KG107700, Pavir.1KG111600, Pavir.1KG114700, Pavir.1KG132500, Pavir.1KG136000, Pavir.1KG136300, Pavir.1KG140200, Pavir.1KG144900, Pavir.1KG148600, Pavir.1KG151000, Pavir.1KG155100, Pavir.1KG159400, Pavir.1KG162300,
Pavir.1KG163200, Pavir.1KG165000, Pavir.1KG165800, Pavir.1KG176900, Pavir.1KG177700, Pavir.1KG178600, Pavir.1KG183200, Pavir.1KG183900, Pavir.1KG185200, Pavir.1KG185900, Pavir.1KG188500, Pavir.1KG200400, Pavir.1KG200900, Pavir.1KG207900, Pavir.1KG212100, Pavir.1KG217800, Pavir.1KG218100, Pavir.1KG218500, Pavir.1KG223000, Pavir.1KG223200, Pavir.1KG224100, Pavir.1KG224500, Pavir.1KG226700, Pavir.1KG227600, Pavir.1KG230100,
Pavir.1KG233700, Pavir.1KG237400, Pavir.1KG247000, Pavir.1KG260500, Pavir.1KG263600, Pavir.1KG302500, Pavir.1KG303900, Pavir.1KG304900, Pavir.1KG305800, Pavir.1KG307900, Pavir.1KG312600, Pavir.1KG313100, Pavir.1KG314800, Pavir.1KG317900, Pavir.1KG318400, Pavir.1KG325100, Pavir.1KG353600, Pavir.1KG356000, Pavir.1KG361700, Pavir.1KG364500, Pavir.1KG364600, Pavir.1KG369000, Pavir.1KG370500, Pavir.1KG386300, Pavir.1KG402500,
Pavir.1KG402900, Pavir.1KG404600, Pavir.1KG408800, Pavir.1KG409200, Pavir.1KG413600, Pavir.1KG417200, Pavir.1KG417300, Pavir.1KG418600, Pavir.1KG420300, Pavir.1KG422100, Pavir.1KG424200, Pavir.1KG432600, Pavir.1KG440600, Pavir.1KG440800, Pavir.1KG444700, Pavir.1KG452100, Pavir.1KG453700, Pavir.1KG455200, Pavir.1KG456800, Pavir.1KG457100, Pavir.1KG459600, Pavir.1KG463000, Pavir.1KG464900, Pavir.1KG471500, Pavir.1KG471700,
Pavir.1KG474400, Pavir.1KG475600, Pavir.1KG476200, Pavir.1KG481900, Pavir.1KG484600, Pavir.1KG486100, Pavir.1KG490400, Pavir.1KG496100, Pavir.1KG497500, Pavir.1KG497600, Pavir.1KG506500, Pavir.1KG510600, Pavir.1KG513200, Pavir.1KG517500, Pavir.1KG518200, Pavir.1KG522000, Pavir.1KG527300, Pavir.1KG529100, Pavir.1KG539400, Pavir.1KG541600, Pavir.1KG541700, Pavir.1KG543800, Pavir.1KG544900, Pavir.1KG546300, Pavir.1KG547000,
Pavir.1KG549300, Pavir.1KG551300, Pavir.1KG553200, Pavir.1KG555600, Pavir.1KG556800, Pavir.1NG000400, Pavir.1NG002100, Pavir.1NG011400, Pavir.1NG017000, Pavir.1NG017100, Pavir.1NG027600, Pavir.1NG038900, Pavir.1NG039900, Pavir.1NG041900, Pavir.1NG042900, Pavir.1NG045500, Pavir.1NG046500, Pavir.1NG047300, Pavir.1NG049700, Pavir.1NG052200, Pavir.1NG057400, Pavir.1NG059800, Pavir.1NG060100, Pavir.1NG060400, Pavir.1NG062200,
Pavir.1NG066000, Pavir.1NG066800, Pavir.1NG069900, Pavir.1NG070000, Pavir.1NG072300, Pavir.1NG072400, Pavir.1NG073800, Pavir.1NG075600, Pavir.1NG078500, Pavir.1NG080400, Pavir.1NG087500, Pavir.1NG092400, Pavir.1NG092500, Pavir.1NG095300, Pavir.1NG101500, Pavir.1NG104000, Pavir.1NG105400, Pavir.1NG107800, Pavir.1NG112400, Pavir.1NG113700, Pavir.1NG114100, Pavir.1NG119100, Pavir.1NG120100, Pavir.1NG120800, Pavir.1NG123800,
Pavir.1NG124900, Pavir.1NG131700, Pavir.1NG137700, Pavir.1NG140200, Pavir.1NG140800, Pavir.1NG142900, Pavir.1NG146100, Pavir.1NG149700, Pavir.1NG154600, Pavir.1NG157400, Pavir.1NG159800, Pavir.1NG160000, Pavir.1NG168300, Pavir.1NG173800, Pavir.1NG176800, Pavir.1NG177100, Pavir.1NG181600, Pavir.1NG182100, Pavir.1NG182600, Pavir.1NG186400, Pavir.1NG194800, Pavir.1NG203200, Pavir.1NG205600, Pavir.1NG205700, Pavir.1NG210000,
Pavir.1NG235700, Pavir.1NG245000, Pavir.1NG250200, Pavir.1NG251800, Pavir.1NG252600, Pavir.1NG253600, Pavir.1NG254300, Pavir.1NG262700, Pavir.1NG266600, Pavir.1NG267500, Pavir.1NG268700, Pavir.1NG276500, Pavir.1NG277200, Pavir.1NG280800, Pavir.1NG286200, Pavir.1NG289600, Pavir.1NG296500, Pavir.1NG299000, Pavir.1NG299100, Pavir.1NG305000, Pavir.1NG306000, Pavir.1NG309900, Pavir.1NG315800, Pavir.1NG317100, Pavir.1NG324700,
Pavir.1NG325900, Pavir.1NG331500, Pavir.1NG336600, Pavir.1NG340300, Pavir.1NG341300, Pavir.1NG341900, Pavir.1NG342500, Pavir.1NG343000, Pavir.1NG347900, Pavir.1NG350600, Pavir.1NG356000, Pavir.1NG356200, Pavir.1NG360500, Pavir.1NG366100, Pavir.1NG376900, Pavir.1NG378500, Pavir.1NG379200, Pavir.1NG379500, Pavir.1NG380600, Pavir.1NG381300, Pavir.1NG382800, Pavir.1NG385000, Pavir.1NG399100, Pavir.1NG405300, Pavir.1NG412200,
Pavir.1NG418000, Pavir.1NG420900, Pavir.1NG426200, Pavir.1NG431600, Pavir.1NG432600, Pavir.1NG433400, Pavir.1NG434500, Pavir.1NG454500, Pavir.1NG458000, Pavir.1NG467900, Pavir.1NG477500, Pavir.1NG479500, Pavir.1NG481200, Pavir.1NG481600, Pavir.1NG481900, Pavir.1NG486200, Pavir.1NG494200, Pavir.1NG501700, Pavir.1NG501800, Pavir.1NG506100, Pavir.1NG511000, Pavir.1NG514000, Pavir.1NG517000, Pavir.1NG519000, Pavir.1NG523700,
Pavir.1NG528900, Pavir.1NG534400, Pavir.1NG534700, Pavir.1NG535100, Pavir.1NG536200, Pavir.1NG543800, Pavir.1NG544200, Pavir.1NG545600, Pavir.1NG547900, Pavir.1NG548300, Pavir.1NG548400, Pavir.1NG548500, Pavir.1NG554000, Pavir.1NG555300, Pavir.1NG556500, Pavir.1NG559000, Pavir.1NG560000, Pavir.1NG562600, Pavir.1NG565400, Pavir.2KG012400, Pavir.2KG012800, Pavir.2KG016300, Pavir.2KG019600, Pavir.2KG028200, Pavir.2KG029500,
Pavir.2KG036200, Pavir.2KG037700, Pavir.2KG037800, Pavir.2KG038800, Pavir.2KG039800, Pavir.2KG040000, Pavir.2KG040300, Pavir.2KG040400, Pavir.2KG042900, Pavir.2KG048000, Pavir.2KG053500, Pavir.2KG057400, Pavir.2KG061500, Pavir.2KG069500, Pavir.2KG073400, Pavir.2KG080300, Pavir.2KG082700, Pavir.2KG083000, Pavir.2KG085700, Pavir.2KG088000, Pavir.2KG089500, Pavir.2KG089600, Pavir.2KG092400, Pavir.2KG094400, Pavir.2KG100400,
Pavir.2KG101400, Pavir.2KG101600, Pavir.2KG116600, Pavir.2KG116700, Pavir.2KG117700, Pavir.2KG128400, Pavir.2KG130400, Pavir.2KG130500, Pavir.2KG133100, Pavir.2KG137900, Pavir.2KG139800, Pavir.2KG143100, Pavir.2KG144400, Pavir.2KG152900, Pavir.2KG154400, Pavir.2KG157300, Pavir.2KG161300, Pavir.2KG161900, Pavir.2KG165600, Pavir.2KG173200, Pavir.2KG174400, Pavir.2KG180400, Pavir.2KG180500, Pavir.2KG184400, Pavir.2KG184900,
Pavir.2KG187100, Pavir.2KG189900, Pavir.2KG195000, Pavir.2KG196300, Pavir.2KG198900, Pavir.2KG199000, Pavir.2KG204200, Pavir.2KG204900, Pavir.2KG209400, Pavir.2KG211100, Pavir.2KG212300, Pavir.2KG218300, Pavir.2KG222000, Pavir.2KG222200, Pavir.2KG222300, Pavir.2KG223100, Pavir.2KG223300, Pavir.2KG227600, Pavir.2KG228100, Pavir.2KG228600, Pavir.2KG233600, Pavir.2KG238100, Pavir.2KG242600, Pavir.2KG245600, Pavir.2KG248100,
Pavir.2KG250300, Pavir.2KG251000, Pavir.2KG261200, Pavir.2KG262000, Pavir.2KG265900, Pavir.2KG268000, Pavir.2KG272200, Pavir.2KG274300, Pavir.2KG276400, Pavir.2KG280500, Pavir.2KG280800, Pavir.2KG282300, Pavir.2KG287300, Pavir.2KG291000, Pavir.2KG293600, Pavir.2KG299800, Pavir.2KG302200, Pavir.2KG312500, Pavir.2KG314500, Pavir.2KG321000, Pavir.2KG321200, Pavir.2KG326700, Pavir.2KG331300, Pavir.2KG333200, Pavir.2KG340600,
Pavir.2KG341500, Pavir.2KG343600, Pavir.2KG353100, Pavir.2KG354200, Pavir.2KG356700, Pavir.2KG360500, Pavir.2KG361100, Pavir.2KG368400, Pavir.2KG369800, Pavir.2KG371900, Pavir.2KG373100, Pavir.2KG377400, Pavir.2KG377700, Pavir.2KG383500, Pavir.2KG387400, Pavir.2KG388900, Pavir.2KG389200, Pavir.2KG390700, Pavir.2KG399900, Pavir.2KG401100, Pavir.2KG420800, Pavir.2KG431000, Pavir.2KG431400, Pavir.2KG433500, Pavir.2KG440400,
Pavir.2KG447600, Pavir.2KG458100, Pavir.2KG463900, Pavir.2KG464600, Pavir.2KG475100, Pavir.2KG481900, Pavir.2KG485100, Pavir.2KG494700, Pavir.2KG503900, Pavir.2KG507800, Pavir.2KG508300, Pavir.2KG522800, Pavir.2KG526100, Pavir.2KG526400, Pavir.2KG526900, Pavir.2KG532500, Pavir.2KG536900, Pavir.2KG537600, Pavir.2KG540400, Pavir.2KG544900, Pavir.2KG548000, Pavir.2KG548500, Pavir.2KG550200, Pavir.2KG553700, Pavir.2KG556900,
Pavir.2KG564400, Pavir.2KG564500, Pavir.2KG568200, Pavir.2KG568900, Pavir.2KG569700, Pavir.2KG570300, Pavir.2KG572000, Pavir.2KG583700, Pavir.2KG583800, Pavir.2KG584400, Pavir.2KG585800, Pavir.2KG586100, Pavir.2KG589400, Pavir.2KG595500, Pavir.2NG005800, Pavir.2NG011400, Pavir.2NG019500, Pavir.2NG022100, Pavir.2NG024600, Pavir.2NG025800, Pavir.2NG026300, Pavir.2NG027900, Pavir.2NG045200, Pavir.2NG045600, Pavir.2NG046800,
Pavir.2NG048000, Pavir.2NG053200, Pavir.2NG054100, Pavir.2NG054800, Pavir.2NG056700, Pavir.2NG058100, Pavir.2NG058400, Pavir.2NG062700, Pavir.2NG063700, Pavir.2NG065700, Pavir.2NG065800, Pavir.2NG074700, Pavir.2NG075200, Pavir.2NG078300, Pavir.2NG079900, Pavir.2NG091700, Pavir.2NG094500, Pavir.2NG095800, Pavir.2NG097800, Pavir.2NG098100, Pavir.2NG105500, Pavir.2NG106400, Pavir.2NG106500, Pavir.2NG106800, Pavir.2NG109600,
Pavir.2NG117700, Pavir.2NG132200, Pavir.2NG132700, Pavir.2NG142200, Pavir.2NG149400, Pavir.2NG155900, Pavir.2NG156100, Pavir.2NG157200, Pavir.2NG162400, Pavir.2NG163000, Pavir.2NG168100, Pavir.2NG170400, Pavir.2NG171600, Pavir.2NG174700, Pavir.2NG181200, Pavir.2NG182000, Pavir.2NG189500, Pavir.2NG191900, Pavir.2NG192200, Pavir.2NG193400, Pavir.2NG203300, Pavir.2NG205200, Pavir.2NG205500, Pavir.2NG210100, Pavir.2NG214100,
Pavir.2NG215400, Pavir.2NG220900, Pavir.2NG221000, Pavir.2NG233500, Pavir.2NG233700, Pavir.2NG234200, Pavir.2NG239200, Pavir.2NG240500, Pavir.2NG244200, Pavir.2NG248100, Pavir.2NG250700, Pavir.2NG251500, Pavir.2NG256300, Pavir.2NG263600, Pavir.2NG268500, Pavir.2NG270700, Pavir.2NG272400, Pavir.2NG279900, Pavir.2NG289600, Pavir.2NG293500, Pavir.2NG295200, Pavir.2NG298900, Pavir.2NG299600, Pavir.2NG301800, Pavir.2NG303400,
Pavir.2NG306700, Pavir.2NG317200, Pavir.2NG320300, Pavir.2NG327800, Pavir.2NG329300, Pavir.2NG330100, Pavir.2NG338600, Pavir.2NG340900, Pavir.2NG341400, Pavir.2NG353400, Pavir.2NG354200, Pavir.2NG354400, Pavir.2NG356200, Pavir.2NG370000, Pavir.2NG370600, Pavir.2NG371800, Pavir.2NG373200, Pavir.2NG393800, Pavir.2NG394800, Pavir.2NG394900, Pavir.2NG400700, Pavir.2NG403500, Pavir.2NG406900, Pavir.2NG407500, Pavir.2NG415900,
Pavir.2NG416100, Pavir.2NG423500, Pavir.2NG428200, Pavir.2NG429800, Pavir.2NG434300, Pavir.2NG436600, Pavir.2NG436700, Pavir.2NG440900, Pavir.2NG444700, Pavir.2NG445300, Pavir.2NG453100, Pavir.2NG453700, Pavir.2NG455200, Pavir.2NG455800, Pavir.2NG477300, Pavir.2NG477600, Pavir.2NG480300, Pavir.2NG485200, Pavir.2NG508100, Pavir.2NG510500, Pavir.2NG512400, Pavir.2NG520900, Pavir.2NG521300, Pavir.2NG526700, Pavir.2NG530700,
Pavir.2NG532100, Pavir.2NG533900, Pavir.2NG538000, Pavir.2NG539200, Pavir.2NG541600, Pavir.2NG546100, Pavir.2NG550100, Pavir.2NG551300, Pavir.2NG556900, Pavir.2NG558000, Pavir.2NG564100, Pavir.2NG566400, Pavir.2NG571800, Pavir.2NG574600, Pavir.2NG575100, Pavir.2NG577400, Pavir.2NG579400, Pavir.2NG580700, Pavir.2NG583500, Pavir.2NG585400, Pavir.2NG592700, Pavir.2NG594600, Pavir.2NG594900, Pavir.2NG601300, Pavir.2NG603200,
Pavir.2NG605700, Pavir.2NG610200, Pavir.2NG613200, Pavir.2NG614700, Pavir.2NG617400, Pavir.2NG625800, Pavir.2NG631000, Pavir.2NG632900, Pavir.2NG635200, Pavir.2NG638400, Pavir.2NG639500, Pavir.2NG646700, Pavir.2NG648800, Pavir.3KG002500, Pavir.3KG005300, Pavir.3KG012000, Pavir.3KG012400, Pavir.3KG014100, Pavir.3KG017000, Pavir.3KG018600, Pavir.3KG019200, Pavir.3KG020000, Pavir.3KG020300, Pavir.3KG022500, Pavir.3KG031600,
Pavir.3KG033400, Pavir.3KG042200, Pavir.3KG045800, Pavir.3KG046100, Pavir.3KG046600, Pavir.3KG046800, Pavir.3KG051400, Pavir.3KG056500, Pavir.3KG058300, Pavir.3KG062200, Pavir.3KG067500, Pavir.3KG067700, Pavir.3KG071100, Pavir.3KG071200, Pavir.3KG073100, Pavir.3KG076700, Pavir.3KG078300, Pavir.3KG081100, Pavir.3KG082500, Pavir.3KG082800, Pavir.3KG083200, Pavir.3KG093600, Pavir.3KG101000, Pavir.3KG109400, Pavir.3KG110400,
Pavir.3KG110500, Pavir.3KG111200, Pavir.3KG112100, Pavir.3KG112200, Pavir.3KG113300, Pavir.3KG113600, Pavir.3KG113700, Pavir.3KG117000, Pavir.3KG119700, Pavir.3KG121900, Pavir.3KG123300, Pavir.3KG127100, Pavir.3KG127400, Pavir.3KG128800, Pavir.3KG130800, Pavir.3KG131600, Pavir.3KG133200, Pavir.3KG134000, Pavir.3KG134100, Pavir.3KG141000, Pavir.3KG141200, Pavir.3KG146000, Pavir.3KG149600, Pavir.3KG160100, Pavir.3KG160200,
Pavir.3KG162300, Pavir.3KG164200, Pavir.3KG164800, Pavir.3KG168300, Pavir.3KG172700, Pavir.3KG173900, Pavir.3KG174600, Pavir.3KG176700, Pavir.3KG184700, Pavir.3KG192500, Pavir.3KG194100, Pavir.3KG206800, Pavir.3KG207900, Pavir.3KG208300, Pavir.3KG208900, Pavir.3KG212900, Pavir.3KG214200, Pavir.3KG224300, Pavir.3KG226600, Pavir.3KG230900, Pavir.3KG233400, Pavir.3KG234500, Pavir.3KG239200, Pavir.3KG241100, Pavir.3KG241200,
Pavir.3KG244400, Pavir.3KG251600, Pavir.3KG252700, Pavir.3KG256700, Pavir.3KG258300, Pavir.3KG265600, Pavir.3KG277700, Pavir.3KG289500, Pavir.3KG295600, Pavir.3KG297800, Pavir.3KG312800, Pavir.3KG313800, Pavir.3KG313900, Pavir.3KG318700, Pavir.3KG321600, Pavir.3KG322200, Pavir.3KG322800, Pavir.3KG324600, Pavir.3KG325800, Pavir.3KG326100, Pavir.3KG332300, Pavir.3KG336600, Pavir.3KG338700, Pavir.3KG339000, Pavir.3KG339100,
Pavir.3KG346600, Pavir.3KG351800, Pavir.3KG354900, Pavir.3KG355300, Pavir.3KG359900, Pavir.3KG361200, Pavir.3KG362300, Pavir.3KG364400, Pavir.3KG374800, Pavir.3KG382900, Pavir.3KG389100, Pavir.3KG395000, Pavir.3KG405900, Pavir.3KG409100, Pavir.3KG410800, Pavir.3KG412100, Pavir.3KG413900, Pavir.3KG419200, Pavir.3KG424600, Pavir.3KG426200, Pavir.3KG437200, Pavir.3KG438600, Pavir.3KG442500, Pavir.3KG443600, Pavir.3KG450400,
Pavir.3KG452800, Pavir.3KG455300, Pavir.3KG458300, Pavir.3KG460000, Pavir.3KG461600, Pavir.3KG462700, Pavir.3KG466100, Pavir.3KG469500, Pavir.3KG470200, Pavir.3KG476600, Pavir.3KG478800, Pavir.3KG481000, Pavir.3KG484400, Pavir.3KG486400, Pavir.3KG488700, Pavir.3KG489900, Pavir.3KG490000, Pavir.3KG496100, Pavir.3KG497000, Pavir.3KG498500, Pavir.3KG500700, Pavir.3KG503600, Pavir.3KG508400, Pavir.3KG515100, Pavir.3KG520300,
Pavir.3KG524000, Pavir.3KG526600, Pavir.3KG536700, Pavir.3KG537000, Pavir.3KG537500, Pavir.3KG538000, Pavir.3KG542600, Pavir.3KG546200, Pavir.3KG550800, Pavir.3KG553300, Pavir.3KG553600, Pavir.3KG554300, Pavir.3KG557700, Pavir.3KG557800, Pavir.3KG559900, Pavir.3KG561900, Pavir.3KG567900, Pavir.3KG568400, Pavir.3KG569600, Pavir.3KG577700, Pavir.3NG004200, Pavir.3NG010000, Pavir.3NG016900, Pavir.3NG021600, Pavir.3NG023100,
Pavir.3NG027800, Pavir.3NG032900, Pavir.3NG033800, Pavir.3NG038200, Pavir.3NG038800, Pavir.3NG042400, Pavir.3NG045700, Pavir.3NG049300, Pavir.3NG050000, Pavir.3NG053700, Pavir.3NG058000, Pavir.3NG063100, Pavir.3NG063400, Pavir.3NG067100, Pavir.3NG067500, Pavir.3NG069200, Pavir.3NG071700, Pavir.3NG077100, Pavir.3NG087300, Pavir.3NG088500, Pavir.3NG090400, Pavir.3NG098800, Pavir.3NG101800, Pavir.3NG115800, Pavir.3NG115900,
Pavir.3NG116900, Pavir.3NG119800, Pavir.3NG126400, Pavir.3NG132200, Pavir.3NG139300, Pavir.3NG146900, Pavir.3NG150900, Pavir.3NG151400, Pavir.3NG153300, Pavir.3NG153600, Pavir.3NG156000, Pavir.3NG159500, Pavir.3NG164700, Pavir.3NG165000, Pavir.3NG166600, Pavir.3NG167700, Pavir.3NG170500, Pavir.3NG173500, Pavir.3NG175200, Pavir.3NG177000, Pavir.3NG185400, Pavir.3NG185500, Pavir.3NG202100, Pavir.3NG207400, Pavir.3NG208100,
Pavir.3NG212800, Pavir.3NG216900, Pavir.3NG218100, Pavir.3NG222400, Pavir.3NG226500, Pavir.3NG226600, Pavir.3NG227300, Pavir.3NG236200, Pavir.3NG239200, Pavir.3NG242000, Pavir.3NG243700, Pavir.3NG249200, Pavir.3NG263700, Pavir.3NG263800, Pavir.3NG271600, Pavir.3NG273400, Pavir.3NG276700, Pavir.3NG277400, Pavir.3NG278300, Pavir.3NG279100, Pavir.3NG280500, Pavir.3NG280800, Pavir.3NG282500, Pavir.3NG283000, Pavir.3NG283700,
Pavir.3NG291200, Pavir.3NG293400, Pavir.3NG298200, Pavir.3NG298300, Pavir.3NG300000, Pavir.3NG306000, Pavir.3NG306200, Pavir.3NG307200, Pavir.3NG312200, Pavir.3NG322100, Pavir.4KG000300, Pavir.4KG001400, Pavir.4KG007700, Pavir.4KG007800, Pavir.4KG011800, Pavir.4KG012900, Pavir.4KG013800, Pavir.4KG021400, Pavir.4KG022100, Pavir.4KG022300, Pavir.4KG026200, Pavir.4KG031600, Pavir.4KG036400, Pavir.4KG038800, Pavir.4KG046600,
Pavir.4KG048100, Pavir.4KG050700, Pavir.4KG054500, Pavir.4KG063500, Pavir.4KG064900, Pavir.4KG065400, Pavir.4KG069400, Pavir.4KG077300, Pavir.4KG077700, Pavir.4KG079900, Pavir.4KG080200, Pavir.4KG080300, Pavir.4KG080400, Pavir.4KG086600, Pavir.4KG087200, Pavir.4KG091200, Pavir.4KG091300, Pavir.4KG092700, Pavir.4KG096400, Pavir.4KG105900, Pavir.4KG106200, Pavir.4KG113700, Pavir.4KG114100, Pavir.4KG116500, Pavir.4KG116600,
Pavir.4KG123800, Pavir.4KG124400, Pavir.4KG130900, Pavir.4KG131100, Pavir.4KG131200, Pavir.4KG139600, Pavir.4KG144400, Pavir.4KG145700, Pavir.4KG152400, Pavir.4KG153000, Pavir.4KG161700, Pavir.4KG162000, Pavir.4KG171100, Pavir.4KG173700, Pavir.4KG177700, Pavir.4KG180600, Pavir.4KG182200, Pavir.4KG183000, Pavir.4KG183900, Pavir.4KG185000, Pavir.4KG185100, Pavir.4KG192900, Pavir.4KG193300, Pavir.4KG194400, Pavir.4KG195400,
Pavir.4KG195500, Pavir.4KG196200, Pavir.4KG199100, Pavir.4KG203800, Pavir.4KG211400, Pavir.4KG212400, Pavir.4KG222600, Pavir.4KG223000, Pavir.4KG225000, Pavir.4KG225700, Pavir.4KG230000, Pavir.4KG230200, Pavir.4KG231700, Pavir.4KG237900, Pavir.4KG239500, Pavir.4KG239700, Pavir.4KG241400, Pavir.4KG241800, Pavir.4KG242900, Pavir.4KG255100, Pavir.4KG255600, Pavir.4KG257500, Pavir.4KG257700, Pavir.4KG259600, Pavir.4KG261300,
Pavir.4KG264600, Pavir.4KG267400, Pavir.4KG270600, Pavir.4KG271400, Pavir.4KG274700, Pavir.4KG278400, Pavir.4KG279000, Pavir.4KG279500, Pavir.4KG283300, Pavir.4KG283400, Pavir.4KG300800, Pavir.4KG301300, Pavir.4KG308200, Pavir.4KG313700, Pavir.4KG314100, Pavir.4KG315000, Pavir.4KG317000, Pavir.4KG320900, Pavir.4KG322100, Pavir.4KG327000, Pavir.4KG331000, Pavir.4KG331300, Pavir.4KG337200, Pavir.4KG339700, Pavir.4KG341700,
Pavir.4KG342400, Pavir.4KG346200, Pavir.4KG347800, Pavir.4KG350900, Pavir.4KG359200, Pavir.4KG360800, Pavir.4KG362300, Pavir.4KG364600, Pavir.4KG365000, Pavir.4KG377000, Pavir.4KG394100, Pavir.4KG408800, Pavir.4NG002100, Pavir.4NG003000, Pavir.4NG004700, Pavir.4NG007500, Pavir.4NG011200, Pavir.4NG011300, Pavir.4NG011800, Pavir.4NG022400, Pavir.4NG022800, Pavir.4NG023800, Pavir.4NG031200, Pavir.4NG041100, Pavir.4NG050000,
Pavir.4NG060700, Pavir.4NG062100, Pavir.4NG062700, Pavir.4NG075200, Pavir.4NG077500, Pavir.4NG082200, Pavir.4NG083400, Pavir.4NG083500, Pavir.4NG083600, Pavir.4NG087600, Pavir.4NG089300, Pavir.4NG098400, Pavir.4NG102900, Pavir.4NG103300, Pavir.4NG104900, Pavir.4NG108200, Pavir.4NG108900, Pavir.4NG114900, Pavir.4NG118800, Pavir.4NG118900, Pavir.4NG122900, Pavir.4NG133700, Pavir.4NG136800, Pavir.4NG142200, Pavir.4NG146300,
Pavir.4NG152200, Pavir.4NG154800, Pavir.4NG155200, Pavir.4NG157500, Pavir.4NG159200, Pavir.4NG161300, Pavir.4NG164600, Pavir.4NG164700, Pavir.4NG165300, Pavir.4NG169000, Pavir.4NG170000, Pavir.4NG178300, Pavir.4NG186700, Pavir.4NG199900, Pavir.4NG203200, Pavir.4NG203700, Pavir.4NG204900, Pavir.4NG212200, Pavir.4NG215600, Pavir.4NG218000, Pavir.4NG218100, Pavir.4NG222700, Pavir.4NG229400, Pavir.4NG232900, Pavir.4NG236900,
Pavir.4NG242000, Pavir.4NG242100, Pavir.4NG252600, Pavir.4NG256000, Pavir.4NG256100, Pavir.4NG256900, Pavir.4NG258500, Pavir.4NG267300, Pavir.4NG267400, Pavir.4NG272200, Pavir.4NG272800, Pavir.4NG285000, Pavir.4NG285500, Pavir.4NG289600, Pavir.4NG292800, Pavir.4NG299300, Pavir.4NG300400, Pavir.4NG308900, Pavir.4NG314500, Pavir.4NG316800, Pavir.4NG319000, Pavir.4NG319900, Pavir.4NG330000, Pavir.4NG337100, Pavir.4NG337200,
Pavir.4NG340000, Pavir.4NG342400, Pavir.4NG343000, Pavir.4NG343600, Pavir.5KG003000, Pavir.5KG008900, Pavir.5KG012600, Pavir.5KG016300, Pavir.5KG020200, Pavir.5KG021300, Pavir.5KG022100, Pavir.5KG032500, Pavir.5KG034100, Pavir.5KG034200, Pavir.5KG034300, Pavir.5KG035200, Pavir.5KG037000, Pavir.5KG038400, Pavir.5KG039200, Pavir.5KG040700, Pavir.5KG041200, Pavir.5KG052400, Pavir.5KG054000, Pavir.5KG055600, Pavir.5KG056000,
Pavir.5KG060200, Pavir.5KG062600, Pavir.5KG083700, Pavir.5KG086500, Pavir.5KG087800, Pavir.5KG087900, Pavir.5KG088700, Pavir.5KG091200, Pavir.5KG095400, Pavir.5KG095500, Pavir.5KG101600, Pavir.5KG101700, Pavir.5KG108500, Pavir.5KG116600, Pavir.5KG117500, Pavir.5KG126400, Pavir.5KG129000, Pavir.5KG130100, Pavir.5KG140300, Pavir.5KG146600, Pavir.5KG150700, Pavir.5KG153600, Pavir.5KG155700, Pavir.5KG161400, Pavir.5KG165300,
Pavir.5KG169100, Pavir.5KG174500, Pavir.5KG177100, Pavir.5KG177200, Pavir.5KG181100, Pavir.5KG188800, Pavir.5KG196500, Pavir.5KG196900, Pavir.5KG214400, Pavir.5KG229600, Pavir.5KG235700, Pavir.5KG239500, Pavir.5KG240500, Pavir.5KG247600, Pavir.5KG253300, Pavir.5KG255600, Pavir.5KG258400, Pavir.5KG260000, Pavir.5KG263700, Pavir.5KG265300, Pavir.5KG274000, Pavir.5KG285100, Pavir.5KG296900, Pavir.5KG300700, Pavir.5KG310100,
Pavir.5KG310700, Pavir.5KG318200, Pavir.5KG320600, Pavir.5KG321200, Pavir.5KG330400, Pavir.5KG330500, Pavir.5KG331000, Pavir.5KG331100, Pavir.5KG332300, Pavir.5KG334300, Pavir.5KG338500, Pavir.5KG339800, Pavir.5KG341100, Pavir.5KG343200, Pavir.5KG344600, Pavir.5KG346100, Pavir.5KG347700, Pavir.5KG348800, Pavir.5KG352700, Pavir.5KG354500, Pavir.5KG359800, Pavir.5KG361600, Pavir.5KG361900, Pavir.5KG368000, Pavir.5KG369500,
Pavir.5KG371100, Pavir.5KG372200, Pavir.5KG374800, Pavir.5KG379100, Pavir.5KG381500, Pavir.5KG382900, Pavir.5KG384900, Pavir.5KG388500, Pavir.5KG391400, Pavir.5KG393400, Pavir.5KG394000, Pavir.5KG394600, Pavir.5KG402100, Pavir.5KG410400, Pavir.5KG410500, Pavir.5KG411000, Pavir.5KG420500, Pavir.5KG421100, Pavir.5KG425400, Pavir.5KG426100, Pavir.5KG426800, Pavir.5KG428200, Pavir.5KG429200, Pavir.5KG450100, Pavir.5KG456000,
Pavir.5KG456100, Pavir.5KG457300, Pavir.5KG460200, Pavir.5KG463200, Pavir.5KG466300, Pavir.5KG471800, Pavir.5KG473700, Pavir.5KG473800, Pavir.5KG480100, Pavir.5KG482400, Pavir.5KG483800, Pavir.5KG493400, Pavir.5KG494800, Pavir.5KG496200, Pavir.5KG496300, Pavir.5KG498700, Pavir.5KG502500, Pavir.5KG504200, Pavir.5KG507000, Pavir.5KG508700, Pavir.5KG509800, Pavir.5KG511000, Pavir.5KG514500, Pavir.5KG514700, Pavir.5KG515800,
Pavir.5KG522900, Pavir.5KG525200, Pavir.5KG526700, Pavir.5KG536600, Pavir.5KG545700, Pavir.5KG547900, Pavir.5KG552200, Pavir.5KG553000, Pavir.5KG554500, Pavir.5KG561800, Pavir.5KG575200, Pavir.5KG576100, Pavir.5KG578500, Pavir.5KG579700, Pavir.5KG582400, Pavir.5KG586000, Pavir.5KG586800, Pavir.5KG587600, Pavir.5KG590200, Pavir.5KG590800, Pavir.5KG592300, Pavir.5KG594800, Pavir.5KG596500, Pavir.5KG596600, Pavir.5KG603300,
Pavir.5KG603400, Pavir.5KG606300, Pavir.5KG607200, Pavir.5KG608200, Pavir.5KG613300, Pavir.5KG616200, Pavir.5KG619400, Pavir.5KG620900, Pavir.5KG621100, Pavir.5KG621200, Pavir.5KG622400, Pavir.5KG622800, Pavir.5KG624800, Pavir.5KG628600, Pavir.5KG634100, Pavir.5KG636700, Pavir.5KG647400, Pavir.5KG649200, Pavir.5KG649300, Pavir.5KG652200, Pavir.5KG658200, Pavir.5KG664000, Pavir.5KG665000, Pavir.5KG665100, Pavir.5KG666400,
Pavir.5KG668400, Pavir.5KG668800, Pavir.5KG671200, Pavir.5KG675200, Pavir.5KG676300, Pavir.5KG677300, Pavir.5KG677500, Pavir.5KG683200, Pavir.5KG685800, Pavir.5KG686000, Pavir.5KG689200, Pavir.5KG691000, Pavir.5KG706900, Pavir.5KG710100, Pavir.5KG713400, Pavir.5KG714700, Pavir.5KG718400, Pavir.5KG721100, Pavir.5KG722000, Pavir.5KG723400, Pavir.5KG726000, Pavir.5KG727600, Pavir.5KG728900, Pavir.5KG729200, Pavir.5KG730200,
Pavir.5KG731200, Pavir.5KG741800, Pavir.5KG742800, Pavir.5KG745200, Pavir.5KG745300, Pavir.5KG749900, Pavir.5KG750200, Pavir.5KG755800, Pavir.5KG757800, Pavir.5KG758000, Pavir.5KG759800, Pavir.5KG763900, Pavir.5KG766000, Pavir.5KG766300, Pavir.5KG766600, Pavir.5KG767100, Pavir.5KG767500, Pavir.5KG773700, Pavir.5KG773800, Pavir.5NG001800, Pavir.5NG006000, Pavir.5NG006300, Pavir.5NG006400, Pavir.5NG008200, Pavir.5NG009000,
Pavir.5NG016000, Pavir.5NG018200, Pavir.5NG019300, Pavir.5NG027100, Pavir.5NG027200, Pavir.5NG028700, Pavir.5NG031400, Pavir.5NG032200, Pavir.5NG034100, Pavir.5NG034300, Pavir.5NG037000, Pavir.5NG037200, Pavir.5NG039600, Pavir.5NG040600, Pavir.5NG046300, Pavir.5NG048700, Pavir.5NG050800, Pavir.5NG051800, Pavir.5NG051900, Pavir.5NG053500, Pavir.5NG060500, Pavir.5NG062200, Pavir.5NG068200, Pavir.5NG068400, Pavir.5NG069000

Regulon: Pavir.6KG273500 targets
